TRNA-queuosine biosynthesis in Bifidobacterium samirii

Class: tRNA modification. Proteins placed by automatic annotation (unreviewed entries).

Member: tRNA-guanosine(34) preQ1 transglycosylase (EC 2.4.2.29). Genes: tgt (D2E24_1860, A0A430FFS9)
  7-aminomethyl-7-carbaguanine + guanosine(34) in tRNA = 7-aminomethyl-7-carbaguanosine(34) in tRNA + guanine [RHEA:24104]
